Organism: Polaribacter haliotis. Proteins placed by automatic annotation (unreviewed entries).

Sub-pathway: FMN from riboflavin (ATP route)
Step 1 of 1: riboflavin kinase (EC 2.7.1.26); FAD synthase (EC 2.7.7.2). Genes: H9I45_10805 (A0A7L8AD44)
  riboflavin + ATP = FMN + ADP + H(+) [RHEA:14357]
  FMN + ATP + H(+) = FAD + diphosphate [RHEA:17237]

Pathway: FMN biosynthesis (cofactor biosynthesis) in Polaribacter haliotis.
